Pentose phosphate pathway in Trematosphaeria pertusa

Class: Carbohydrate degradation. Proteins placed by automatic annotation (unreviewed entries).

Sub-pathway: D-ribose 5-phosphate from D-ribulose 5-phosphate (non-oxidative stage)
Step 1 of 1: ribose-5-phosphate isomerase (EC 5.3.1.6). Genes: BU26DRAFT_519054 (A0A6A6IFJ3)
  aldehydo-D-ribose 5-phosphate = D-ribulose 5-phosphate [RHEA:14657]

Sub-pathway: D-glyceraldehyde 3-phosphate and beta-D-fructose 6-phosphate from D-ribose 5-phosphate and D-xylulose 5-phosphate (non-oxidative stage)
Step 2 of 3: transaldolase (EC 2.2.1.2). Genes: BU26DRAFT_502269 (A0A6A6IM36)
  D-sedoheptulose 7-phosphate + D-glyceraldehyde 3-phosphate = D-erythrose 4-phosphate + beta-D-fructose 6-phosphate [RHEA:17053]

Sub-pathway: D-ribulose 5-phosphate from D-glucose 6-phosphate (oxidative stage)
Step 1 of 3: glucose-6-phosphate dehydrogenase (NADP(+)) (EC 1.1.1.49); glucose-6-phosphate dehydrogenase [NAD(P)(+)] (EC 1.1.1.363). Genes: BU26DRAFT_227907 (A0A6A6IU72)
  D-glucose 6-phosphate + NADP(+) = 6-phospho-D-glucono-1,5-lactone + NADPH + H(+) [RHEA:15841]
Step 2 of 3: 6-phosphogluconolactonase (EC 3.1.1.31). Genes: BU26DRAFT_514663 (A0A6A6IY18)
  6-phospho-D-glucono-1,5-lactone + H2O = 6-phospho-D-gluconate + H(+) [RHEA:12556]
Step 3 of 3: phosphogluconate dehydrogenase (NADP(+)-dependent, decarboxylating) (EC 1.1.1.44). Genes: BU26DRAFT_542676 (A0A6A6I368), BU26DRAFT_460137 (A0A6A6ICX6)
  6-phospho-D-gluconate + NADP(+) = D-ribulose 5-phosphate + CO2 + NADPH [RHEA:10116]

Sub-pathway: D-xylulose 5-phosphate from D-ribulose 5-phosphate (non-oxidative stage)
Step 1 of 1: ribulose-phosphate 3-epimerase (EC 5.1.3.1). Genes: BU26DRAFT_515332 (A0A6A6IRH8)
  D-ribulose 5-phosphate = D-xylulose 5-phosphate [RHEA:13677]
